EMBL GEMs Proteocatella sphenisci DSM 23131: Pentose phosphate pathway
Organism: Proteocatella sphenisci DSM 23131
11 reactions and 9 genes.
The model file names no subsystems; reactions are grouped by the subsystem or pathway that their identifiers have in BiGG, VMH, KEGG or MetaCyc, so a group may be only a fragment of its pathway.

1. 2-dehydro-3-deoxy-phosphogluconate aldolase, EC 4.1.2.55
   2-Dehydro-3-deoxy-D-gluconate 6-phosphate => Glyceraldehyde 3-phosphate + Pyruvate  (cytosol)

2. Transketolase, EC 2.2.1.1
   Alpha-D-Ribose 5-phosphate + D-Xylulose 5-phosphate <=> Glyceraldehyde 3-phosphate + Sedoheptulose 7-phosphate  (cytosol)
   Genes: WP_028828560.1 or (WP_028828371.1 and WP_071604431.1)

3. Transketolase, EC 2.2.1.1
   D-Erythrose 4-phosphate + D-Xylulose 5-phosphate <=> D-Fructose 6-phosphate + Glyceraldehyde 3-phosphate  (cytosol)
   Genes: WP_028828560.1 or (WP_028828371.1 and WP_071604431.1)

4. Phosphofructokinase (s7p), EC 2.7.1.11
   ATP + Sedoheptulose 7-phosphate => ADP + H+ + Sedoheptulose 1,7-bisphosphate  (cytosol)
   Genes: WP_028828423.1

5. Sedoheptulose-bisphosphatase, EC 3.1.3.37
   H2O + Sedoheptulose 1,7-bisphosphate => Phosphate + Sedoheptulose 7-phosphate  (cytosol)

6. Glucose 6-phosphate dehydrogenase, EC 1.1.1.49
   D-Glucose 6-phosphate + NADP+ <=> 6-phospho-D-glucono-1,5-lactone + H+ + NADPH  (cytosol)
   Genes: WP_036931646.1

7. Glucose 6 phosphate isomerase, EC 5.3.1.9
   D-Glucose 6-phosphate <=> Beta D glucose 6 phosphate  (cytosol)
   Genes: WP_036931489.1

8. Beta-D-Glucose-6-phosphate NADP+ 1-oxoreductase, EC 1.1.1.49
   NADP+ + Beta D glucose 6 phosphate => 6-phospho-D-glucono-1,5-lactone + H+ + NADPH  (cytosol)

9. Phosphogluconate dehydrogenase, EC 1.1.1.44
   6-Phospho-D-gluconate + NADP+ => CO2 + NADPH + D-Ribulose 5-phosphate  (cytosol)
   Genes: WP_028829260.1

10. Ribulose 5-phosphate 3-epimerase, EC 5.1.3.1
   D-Ribulose 5-phosphate <=> D-Xylulose 5-phosphate  (cytosol)
   Genes: WP_028828493.1

11. Ribose-5-phosphate isomerase, EC 5.3.1.6
   Alpha-D-Ribose 5-phosphate <=> D-Ribulose 5-phosphate  (cytosol)
   Genes: WP_028828943.1

Genes: WP_036931646.1, WP_036931489.1, WP_028829260.1, WP_028828423.1, WP_028828493.1, WP_028828943.1, WP_028828560.1, WP_028828371.1, WP_071604431.1